A KEGG organism pathway
Organism: Cavia porcellus (domestic guinea pig) (Eukaryotes > Animals > Mammals > Rodents)
Genes are placed on KEGG's reference pathway by orthology. The organism may not use every step.

## Reactions
  Succinate + Quinone => Fumarate + Hydroquinone. Quinone + Succinate <=> Hydroquinone + Fumarate (R02164, EC 1.3.5.1). Catalysed by succinate dehydrogenase (ubiquinone) flavoprotein subunit: Sdha (100735509); succinate dehydrogenase (ubiquinone) iron-sulfur subunit: Sdhb (100728812); succinate dehydrogenase (ubiquinone) cytochrome b560 subunit: Sdhc (100728963); succinate dehydrogenase (ubiquinone) membrane anchor subunit: Sdhd (100734731).
  Ubiquinone + NADH + H+ => Ubiquinol + NAD+. Ubiquinone + NADH + H+ + 4 H+ <=> Ubiquinol + NAD+ + 4 H+ (R11945, EC 7.1.1.2). Catalysed by NADH-ubiquinone oxidoreductase chain 1: ND1 (808631); NADH-ubiquinone oxidoreductase chain 2: ND2 (808632); NADH-ubiquinone oxidoreductase chain 3: ND3 (808639); NADH-ubiquinone oxidoreductase chain 4: ND4 (808636); NADH-ubiquinone oxidoreductase chain 4L: ND4L (808638); NADH-ubiquinone oxidoreductase chain 5: ND5 (808633); NADH-ubiquinone oxidoreductase chain 6: ND6 (808637); NADH dehydrogenase (ubiquinone) Fe-S protein 1: Ndufs1 (100726311); NADH dehydrogenase (ubiquinone) Fe-S protein 2: Ndufs2 (100713270); NADH dehydrogenase (ubiquinone) Fe-S protein 3: Ndufs3 (100730807); NADH dehydrogenase (ubiquinone) Fe-S protein 7: Ndufs7 (100731963); NADH dehydrogenase (ubiquinone) Fe-S protein 8: Ndufs8 (100727207); NADH dehydrogenase (ubiquinone) flavoprotein 1: Ndufv1 (100725831); NADH dehydrogenase (ubiquinone) flavoprotein 2: Ndufv2 (100719197).
  Ubiquinone + Succinate <=> Ubiquinol + Fumarate (R13223, EC 1.3.5.1). Catalysed by succinate dehydrogenase (ubiquinone) flavoprotein subunit: Sdha; succinate dehydrogenase (ubiquinone) iron-sulfur subunit: Sdhb.

## Other genes on the map
  100719489: cytochrome b-c1 complex subunit Rieske, mitochondrial [K00411; EC 7.1.1.8]
  CYTB (808640): ubiquinol-cytochrome c reductase cytochrome b subunit [K00412]
  100732728: ubiquinol-cytochrome c reductase cytochrome c1 subunit [K00413]
  100726689: cytochrome b-c1 complex subunit 1, mitochondrial [K00414]
  100717972: cytochrome b-c1 complex subunit 2, mitochondrial [K00415]
  100732718: ubiquinol-cytochrome c reductase subunit 6 [K00416]
  100725001: ubiquinol-cytochrome c reductase subunit 7 [K00417]
  100722793: ubiquinol-cytochrome c reductase subunit 8 [K00418]
  100714804: ubiquinol-cytochrome c reductase subunit 9 [K00419]
  100733352: ubiquinol-cytochrome c reductase subunit 10 [K00420]
  Ppa1 (100718967): inorganic pyrophosphatase [K01507; EC 3.6.1.1]
  Ppa2 (100733683): inorganic pyrophosphatase 2, mitochondrial [K01507; EC 3.6.1.1]
  Atp4a (100732743): potassium-transporting ATPase alpha chain 1 isoform X1 [K01542; EC 7.2.2.19]
  Atp4b (100731685): potassium-transporting ATPase subunit beta [K01543; EC 7.2.2.19]
  Atp12a (100135482): potassium-transporting ATPase alpha chain 2 [K01544; EC 7.2.2.19]
  ATP8 (808629): F-type H+-transporting ATPase subunit 8 [K02125]
  ATP6 (808630): F-type H+-transporting ATPase subunit a [K02126]
  Atp5pb (100713328): F-type H+-transporting ATPase subunit b [K02127]
  Atp5mc1 (100714562): F-type H+-transporting ATPase subunit c [K02128]
  Atp5mc2 (100725408): F-type H+-transporting ATPase subunit c [K02128]
  Atp5mc3 (100726066): F-type H+-transporting ATPase subunit c [K02128]
  Atp5me (100721311): F-type H+-transporting ATPase subunit e [K02129]
  Atp5pf (100715872): F-type H+-transporting ATPase subunit 6 [K02131]
  Atp5f1a (100729830): F-type H+-transporting ATPase subunit alpha [K02132]
  Atp5f1b (100718614): ATP synthase subunit beta, mitochondrial [K02133; EC 7.1.2.2]
  Atp5f1d (100731138): F-type H+-transporting ATPase subunit delta [K02134]
  Atp5f1e (100733276): F-type H+-transporting ATPase subunit epsilon [K02135]
  Atp5f1c (100712939): F-type H+-transporting ATPase subunit gamma [K02136]
  Atp5po (100726068): F-type H+-transporting ATPase subunit O [K02137]
  Atp5pd (100726169): F-type H+-transporting ATPase subunit d [K02138]
  Atp5mg (100725935): F-type H+-transporting ATPase subunit g [K02140]
  Atp6v1h (100716527): V-type proton ATPase subunit H isoform X1 [K02144]
  Atp6v1a (100733879): V-type proton ATPase catalytic subunit A [K02145; EC 7.1.2.2]
  Atp6v0d2 (100717063): V-type proton ATPase subunit d 2 isoform X3 [K02146]
  Atp6v0d1 (100733139): V-type proton ATPase subunit d 1 isoform X2 [K02146]
  Atp6v1b1 (100724011): V-type proton ATPase subunit B, kidney isoform [K02147]
  Atp6v1b2 (100726524): V-type proton ATPase subunit B, brain isoform [K02147]
  Atp6v1c2 (100716597): V-type proton ATPase subunit C 2 isoform X4 [K02148]
  Atp6v1c1 (100725980): V-type proton ATPase subunit C 1 isoform X2 [K02148]
  Atp6v1d (100716088): V-type proton ATPase subunit D [K02149]
  Atp6v1e2 (100722091): V-type proton ATPase subunit E 2 [K02150]
  Atp6v1e1 (100725691): V-type proton ATPase subunit E 1 [K02150]
  Atp6v1f (100730842): V-type proton ATPase subunit F [K02151]
  Atp6v1g3 (100712761): V-type proton ATPase subunit G 3 [K02152]
  Atp6v1g1 (100712974): V-type proton ATPase subunit G 1 [K02152]
  Atp6v1g2 (100723558): V-type proton ATPase subunit G 2 [K02152]
  Atp6v0e2 (100713097): V-type proton ATPase subunit e 2 [K02153]
  Atp6v0e1 (100726215): V-type proton ATPase subunit e 1 [K02153]
  Tcirg1 (100712820): V-type proton ATPase 116 kDa subunit a [K02154]
  Atp6v0a1 (100717816): V-type proton ATPase 116 kDa subunit a isoform X5 [K02154]
  Atp6v0a4 (100735854): V-type proton ATPase 116 kDa subunit a [K02154]
  Atp6v0a2 (101787762): V-type proton ATPase 116 kDa subunit a [K02154]
  Atp6v0c (100735418): V-type proton ATPase 16 kDa proteolipid subunit [K02155]
  COX1 (808634): cytochrome c oxidase subunit I [K02256; EC 7.1.1.9]
  100732273: protoheme IX farnesyltransferase, mitochondrial [K02257; EC 2.5.1.141]
  100735267: cytochrome c oxidase assembly protein subunit 11 [K02258]
  Cox15 (100725081): cytochrome c oxidase assembly protein COX15 homolog isoform X1 [K02259; EC 1.17.99.9]
  106027572: cytochrome c oxidase assembly protein subunit 17 [K02260]
  COX2 (808635): cytochrome c oxidase subunit 2 [K02261]
  COX3 (808628): cytochrome c oxidase subunit 3 [K02262]
  100724348: cytochrome c oxidase subunit 5a [K02264]
  100735751: cytochrome c oxidase subunit 5b [K02265]
  100719269: cytochrome c oxidase subunit 6A2, mitochondrial [K02266]
  100723251: cytochrome c oxidase subunit 6b [K02267]
  Cox7a2l (100717948): cytochrome c oxidase subunit 7A-related protein, mitochondrial [K02270]
  100726711: cytochrome c oxidase subunit 7c [K02272]
  Atp6v0b (100720289): V-type proton ATPase 21 kDa proteolipid subunit [K03661]
  Atp6ap1 (100724336): V-type proton ATPase subunit S1 [K03662]
  100724005: NADH dehydrogenase (ubiquinone) Fe-S protein 4 [K03937]
  Ndufs4 (100727312): NADH dehydrogenase (ubiquinone) Fe-S protein 4 [K03937]
  Ndufs5 (100716506): NADH dehydrogenase (ubiquinone) Fe-S protein 5 [K03938]
  Ndufs6 (100714622): NADH dehydrogenase (ubiquinone) Fe-S protein 6 [K03939]
  Ndufv3 (100734603): NADH dehydrogenase (ubiquinone) flavoprotein 3 [K03944]
  Ndufa1 (100715717): NADH dehydrogenase (ubiquinone) 1 alpha subcomplex subunit 1 [K03945]
  Ndufa2 (100725776): NADH dehydrogenase (ubiquinone) 1 alpha subcomplex subunit 2 [K03946]
  Ndufa3 (100713076): NADH dehydrogenase (ubiquinone) 1 alpha subcomplex subunit 3 [K03947]
  Coxfa4 (100715622): NADH dehydrogenase (ubiquinone) 1 alpha subcomplex subunit 4 [K03948]
  Coxfa4l2 (100725678): NADH dehydrogenase (ubiquinone) 1 alpha subcomplex subunit 4 [K03948]
  Ndufa5 (100723200): NADH dehydrogenase (ubiquinone) 1 alpha subcomplex subunit 5 [K03949]
  Ndufa6 (100714209): NADH dehydrogenase (ubiquinone) 1 alpha subcomplex subunit 6 [K03950]
  Ndufa7 (100732884): NADH dehydrogenase (ubiquinone) 1 alpha subcomplex subunit 7 [K03951]
  Ndufa8 (100719139): NADH dehydrogenase (ubiquinone) 1 alpha subcomplex subunit 8 [K03952]
  Ndufa9 (100731702): NADH dehydrogenase (ubiquinone) 1 alpha subcomplex subunit 9 [K03953]
  Ndufa10 (100727327): NADH dehydrogenase (ubiquinone) 1 alpha subcomplex subunit 10 [K03954]
  Ndufab1 (100721191): NADH dehydrogenase (ubiquinone) 1 alpha/beta subcomplex 1, acyl-carrier protein [K03955]
  Ndufa11 (100719267): NADH dehydrogenase (ubiquinone) 1 alpha subcomplex subunit 11 [K03956]
  Ndufb1 (101789289): NADH dehydrogenase (ubiquinone) 1 beta subcomplex subunit 1 [K03957]
  Ndufb2 (100718422): NADH dehydrogenase (ubiquinone) 1 beta subcomplex subunit 2 [K03958]
  Ndufb3 (100718558): NADH dehydrogenase (ubiquinone) 1 beta subcomplex subunit 3 [K03959]
  Ndufb4 (100715407): NADH dehydrogenase (ubiquinone) 1 beta subcomplex subunit 4 [K03960]
  Ndufb5 (100725644): NADH dehydrogenase (ubiquinone) 1 beta subcomplex subunit 5 [K03961]
  Ndufb6 (100721065): NADH dehydrogenase (ubiquinone) 1 beta subcomplex subunit 6 [K03962]
  Ndufb7 (100720197): NADH dehydrogenase (ubiquinone) 1 beta subcomplex subunit 7 [K03963]
  Ndufb8 (100715064): NADH dehydrogenase (ubiquinone) 1 beta subcomplex subunit 8 [K03964]
  Ndufb9 (100725373): NADH dehydrogenase (ubiquinone) 1 beta subcomplex subunit 9 [K03965]
  Ndufb10 (100731236): NADH dehydrogenase (ubiquinone) 1 beta subcomplex subunit 10 [K03966]
  Ndufc1 (100715632): NADH dehydrogenase (ubiquinone) 1 subunit C1 [K03967]
  Ndufc2 (100735918): NADH dehydrogenase (ubiquinone) 1 subunit C2 [K03968]
  100724240: cytochrome c [K08738]
  100731649: cytochrome c [K08738]
  100733235: cytochrome c [K08738]
  Ndufb11 (100725799): NADH dehydrogenase (ubiquinone) 1 beta subcomplex subunit 11 [K11351]
  Ndufa12 (100730492): NADH dehydrogenase (ubiquinone) 1 alpha subcomplex subunit 12 [K11352]
  Ndufa13 (100719394): NADH dehydrogenase (ubiquinone) 1 alpha subcomplex subunit 13 [K11353]
  Lhpp (100735248): phospholysine phosphohistidine inorganic pyrophosphate phosphatase [K11725; EC 3.6.1.1, 3.1.3.-]

Name of this pathway: Oxidative phosphorylation - Cavia porcellus (domestic guinea pig)
KEGG pathway cpoc00190
Class: Metabolism > Energy metabolism

## Modules complete in this genome
  NADH:ubiquinone oxidoreductase, mitochondria (M00142)
  NADH dehydrogenase (ubiquinone) Fe-S protein/flavoprotein complex, mitochondria (M00143)
  NADH dehydrogenase (ubiquinone) 1 alpha subcomplex (M00146)
  NADH dehydrogenase (ubiquinone) 1 beta subcomplex (M00147)
  Succinate dehydrogenase (ubiquinone) (M00148)
  Cytochrome bc1 complex respiratory unit (M00151)
  Cytochrome bc1 complex (M00152)
  V-type ATPase, eukaryotes (M00160)
